DARPP-32 events

Organism: Saccharomyces cerevisiae
Source: Reactome R-SCE-180024

Inferred computationally, by protein orthology, from the curated human pathway; names of forms and residue numbers follow that pathway's proteins.

Evidence (PubMed): 2908293, 14744247

Part of: Opioid Signalling

Steps in order:

(1) cAMP binds PKA tetramer
PKA tetramer + 4 cAMP → PKA tetramer:4xcAMP
Takes place in: cytosol
Where:
  PKA tetramer = complex of 2 PKA regulatory subunit, 2 PRKACA,PRKACB,PRKACG
  PKA regulatory subunit = any of PRKAR2A (BCY1), PRKAR2B (BCY1)
  PRKACA,PRKACB,PRKACG = any of PRKACA (TPK2), Homologues of PRKACB
  Homologues of PRKACB = any of PRKACB (TPK3), PRKACB (TPK1), PRKACA (TPK2)
  cAMP = 3',5'-cyclic AMP(1-)
  PKA tetramer:4xcAMP = complex of PKA tetramer, 4 cAMP
Evidence (PubMed): 16407073
Leads to: step 2

(2) cAMP induces dissociation of inactive PKA tetramers
PKA tetramer:4xcAMP → 2 PRKACA,PRKACB,PRKACG + cAMP:PKA regulatory subunit
Takes place in: cytosol
Catalysed by: PKA tetramer:4xcAMP, cAMP binding (active unit: PKA regulatory subunit)
Where:
  cAMP:PKA regulatory subunit = complex of 2 PKA regulatory subunit, 4 cAMP
Evidence (PubMed): 16407073
Leads on, in another pathway, to: PKA phosphorylates NOS3 (eNOS) on serine-633 (in High laminar flow shear stress activates signaling by PIEZO1 and PECAM1:CDH5:KDR in endothelial cells)

Participating genes (4): BCY1, TPK1, TPK2, TPK3